A KEGG organism pathway
Organism: Ancylobacter polymorphus (Prokaryotes > Bacteria > Alphaproteobacteria > Ancylobacter)
Genes are placed on KEGG's reference pathway by orthology. The organism may not use every step.

[Reaction sequence 1]
Step 1: 5-Phospho-alpha-D-ribose 1-diphosphate <=> 1-(5-Phospho-D-ribosyl)-ATP. 1-(5-Phospho-D-ribosyl)-ATP + Diphosphate <=> ATP + 5-Phospho-alpha-D-ribose 1-diphosphate (R01071, EC 2.4.2.17). Catalysed by ATP phosphoribosyltransferase: hisG (K9D25_03305); ATP phosphoribosyltransferase regulatory subunit: K9D25_03310.
Step 2: 1-(5-Phospho-D-ribosyl)-ATP => Phosphoribosyl-AMP. 1-(5-Phospho-D-ribosyl)-ATP + H2O <=> Phosphoribosyl-AMP + Diphosphate (R04035, EC 3.6.1.31). Catalysed by phosphoribosyl-ATP pyrophosphohydrolase: K9D25_05745, hisE (K9D25_08090).
Step 3: Phosphoribosyl-AMP => 5-(5-Phospho-D-ribosylaminoformimino)-1-(5-phosphoribosyl)-imidazole-4-carboxamide. Phosphoribosyl-AMP + H2O <=> 5-(5-Phospho-D-ribosylaminoformimino)-1-(5-phosphoribosyl)-imidazole-4-carboxamide (R04037, EC 3.5.4.19). Catalysed by phosphoribosyl-AMP cyclohydrolase: hisI (K9D25_14435).
Step 4: 5-(5-Phospho-D-ribosylaminoformimino)-1-(5-phosphoribosyl)-imidazole-4-carboxamide <=> N-(5'-Phospho-D-1'-ribulosylformimino)-5-amino-1-(5''-phospho-D-ribosyl)-4-imidazolecarboxamide (R04640, EC 5.3.1.16). Catalysed by phosphoribosylformimino-5-aminoimidazole carboxamide ribotide isomerase: hisA (K9D25_05755), K9D25_20205.
Step 5: N-(5'-Phospho-D-1'-ribulosylformimino)-5-amino-1-(5''-phospho-D-ribosyl)-4-imidazolecarboxamide => D-erythro-1-(Imidazol-4-yl)glycerol 3-phosphate. N-(5'-Phospho-D-1'-ribulosylformimino)-5-amino-1-(5''-phospho-D-ribosyl)-4-imidazolecarboxamide + L-Glutamine <=> D-erythro-1-(Imidazol-4-yl)glycerol 3-phosphate + 1-(5'-Phosphoribosyl)-5-amino-4-imidazolecarboxamide + L-Glutamate (R04558, EC 4.3.2.10). Catalysed by imidazole glycerol-phosphate synthase subunit HisF: hisF (K9D25_05750); imidazole glycerol-phosphate synthase subunit HisH: hisH (K9D25_05760).
Step 6: D-erythro-1-(Imidazol-4-yl)glycerol 3-phosphate => 3-(Imidazol-4-yl)-2-oxopropyl phosphate. D-erythro-1-(Imidazol-4-yl)glycerol 3-phosphate <=> 3-(Imidazol-4-yl)-2-oxopropyl phosphate + H2O (R03457, EC 4.2.1.19). Catalysed by imidazoleglycerol-phosphate dehydratase: hisB (K9D25_05770).
Step 7: 3-(Imidazol-4-yl)-2-oxopropyl phosphate <=> L-Histidinol phosphate. L-Histidinol phosphate + 2-Oxoglutarate <=> 3-(Imidazol-4-yl)-2-oxopropyl phosphate + L-Glutamate (R03243, EC 2.6.1.9). Catalysed by histidinol-phosphate aminotransferase: hisC (K9D25_07300).
Step 8: L-Histidinol phosphate => L-Histidinol. L-Histidinol phosphate + H2O <=> L-Histidinol + Orthophosphate (R03013, EC 3.1.3.15). Catalysed by histidinol-phosphatase: hisN (K9D25_11070).
Step 9: L-Histidinol => L-Histidinal. L-Histidinol + NAD+ <=> L-Histidinal + NADH + H+ (R03012, EC 1.1.1.23). Catalysed by histidinol dehydrogenase: hisD (K9D25_02125).
Step 10: L-Histidinal => L-Histidine. L-Histidinal + H2O + NAD+ <=> L-Histidine + NADH + H+ (R01163, EC 1.1.1.23). Catalysed by histidinol dehydrogenase: hisD.

[Further reactions]
* L-Glutamate + L-Cysteine => gamma-L-Glutamyl-L-cysteine. ATP + L-Glutamate + L-Cysteine <=> ADP + Orthophosphate + gamma-L-Glutamyl-L-cysteine (R00894, EC 6.3.2.2). Catalysed by glutamate---cysteine ligase: K9D25_01425.
* Imidazole-4-acetaldehyde => Imidazole-4-acetate. Imidazole-4-acetaldehyde + NAD+ + H2O <=> Imidazole-4-acetate + NADH + H+ (R04065, EC 1.2.1.3). Catalysed by aldehyde dehydrogenase (NAD+): K9D25_00995, K9D25_01285, K9D25_21455, K9D25_22560, K9D25_22750.
* N-Methylhistamine => Methylimidazole acetaldehyde. N-Methylhistamine + H2O + Oxygen <=> Methylimidazole acetaldehyde + Ammonia + Hydrogen peroxide (R04674, EC 1.4.3.4). Catalysed by monoamine oxidase: K9D25_09470, K9D25_21040.

This pathway is Histidine metabolism - Ancylobacter polymorphus.
KEGG pathway apol00340
Class: Metabolism > Amino acid metabolism

[Modules complete in this genome]
* Histidine biosynthesis, PRPP => histidine (M00026)
